Organism: Solanum pennellii
Source: PlantRegMap (part 2 of 2)
Method: promoter scan with the factor's binding motif, no further support

Genes with the motif in their promoter, continued:
Sopen06g013680, Sopen06g013760, Sopen06g013800, Sopen06g013830, Sopen06g013850, Sopen06g013970, Sopen06g014100, Sopen06g014230, Sopen06g014340, Sopen06g014580, Sopen06g014670, Sopen06g014810, Sopen06g014880, Sopen06g015030, Sopen06g015040, Sopen06g015050, Sopen06g015210, Sopen06g015220, Sopen06g015260, Sopen06g015270, Sopen06g015340, Sopen06g015360, Sopen06g015420, Sopen06g015490, Sopen06g015570,
Sopen06g015600, Sopen06g015610, Sopen06g015770, Sopen06g015960, Sopen06g016260, Sopen06g016480, Sopen06g016640, Sopen06g016830, Sopen06g016970, Sopen06g017040, Sopen06g017050, Sopen06g017120, Sopen06g017270, Sopen06g017400, Sopen06g017420, Sopen06g017580, Sopen06g017730, Sopen06g017880, Sopen06g018090, Sopen06g018330, Sopen06g018460, Sopen06g018490, Sopen06g018990, Sopen06g019090, Sopen06g019240,
Sopen06g019300, Sopen06g019450, Sopen06g019650, Sopen06g019910, Sopen06g020020, Sopen06g020380, Sopen06g020450, Sopen06g020610, Sopen06g020880, Sopen06g020900, Sopen06g021200, Sopen06g021390, Sopen06g021720, Sopen06g021750, Sopen06g022140, Sopen06g022160, Sopen06g022200, Sopen06g022260, Sopen06g022270, Sopen06g022280, Sopen06g022400, Sopen06g022440, Sopen06g022500, Sopen06g022840, Sopen06g022890,
Sopen06g023030, Sopen06g023150, Sopen06g023530, Sopen06g023560, Sopen06g023610, Sopen06g023680, Sopen06g023690, Sopen06g023910, Sopen06g023950, Sopen06g024090, Sopen06g024100, Sopen06g024170, Sopen06g024200, Sopen06g024250, Sopen06g024530, Sopen06g024550, Sopen06g024690, Sopen06g024730, Sopen06g025070, Sopen06g025170, Sopen06g025250, Sopen06g025280, Sopen06g025290, Sopen06g025390, Sopen06g025540,
Sopen06g025590, Sopen06g025660, Sopen06g026210, Sopen06g026400, Sopen06g026430, Sopen06g026600, Sopen06g026640, Sopen06g026650, Sopen06g026670, Sopen06g026690, Sopen06g027050, Sopen06g027310, Sopen06g027470, Sopen06g028020, Sopen06g028230, Sopen06g028590, Sopen06g028630, Sopen06g028680, Sopen06g028730, Sopen06g028960, Sopen06g029040, Sopen06g029090, Sopen06g029210, Sopen06g029270, Sopen06g029380,
Sopen06g029460, Sopen06g029650, Sopen06g029660, Sopen06g029870, Sopen06g030150, Sopen06g030190, Sopen06g030200, Sopen06g030390, Sopen06g030460, Sopen06g030580, Sopen06g030830, Sopen06g030870, Sopen06g030920, Sopen06g031060, Sopen06g031070, Sopen06g031260, Sopen06g031460, Sopen06g031500, Sopen06g031700, Sopen06g031750, Sopen06g032300, Sopen06g032360, Sopen06g032390, Sopen06g032460, Sopen06g033010,
Sopen06g033150, Sopen06g033260, Sopen06g033280, Sopen06g033390, Sopen06g033600, Sopen06g033760, Sopen06g033780, Sopen06g033790, Sopen06g033860, Sopen06g033870, Sopen06g033910, Sopen06g033920, Sopen06g034020, Sopen06g034170, Sopen06g034190, Sopen06g034230, Sopen06g034480, Sopen06g034510, Sopen06g034690, Sopen06g035130, Sopen06g035270, Sopen06g035510, Sopen06g035640, Sopen06g035670, Sopen06g035720,
Sopen06g035870, Sopen06g035890, Sopen06g035930, Sopen07g001120, Sopen07g001200, Sopen07g001210, Sopen07g001340, Sopen07g001370, Sopen07g001380, Sopen07g001540, Sopen07g001830, Sopen07g001930, Sopen07g001960, Sopen07g002070, Sopen07g002180, Sopen07g002210, Sopen07g002340, Sopen07g002790, Sopen07g002890, Sopen07g003100, Sopen07g003150, Sopen07g003180, Sopen07g003390, Sopen07g003520, Sopen07g003740,
Sopen07g003860, Sopen07g003890, Sopen07g004050, Sopen07g004070, Sopen07g004260, Sopen07g004430, Sopen07g004470, Sopen07g004810, Sopen07g005030, Sopen07g005120, Sopen07g005370, Sopen07g005460, Sopen07g005670, Sopen07g005900, Sopen07g006100, Sopen07g006120, Sopen07g006300, Sopen07g006410, Sopen07g006420, Sopen07g006440, Sopen07g006670, Sopen07g006750, Sopen07g006820, Sopen07g006910, Sopen07g006920,
Sopen07g006960, Sopen07g007110, Sopen07g007130, Sopen07g007220, Sopen07g007320, Sopen07g007330, Sopen07g007340, Sopen07g007460, Sopen07g007510, Sopen07g007610, Sopen07g007670, Sopen07g007700, Sopen07g007730, Sopen07g007780, Sopen07g007940, Sopen07g007970, Sopen07g008100, Sopen07g008450, Sopen07g008680, Sopen07g008690, Sopen07g008700, Sopen07g008740, Sopen07g008950, Sopen07g009070, Sopen07g009190,
Sopen07g009380, Sopen07g009430, Sopen07g009440, Sopen07g009520, Sopen07g009530, Sopen07g009540, Sopen07g009610, Sopen07g009760, Sopen07g009770, Sopen07g009810, Sopen07g009870, Sopen07g010110, Sopen07g010150, Sopen07g010230, Sopen07g010480, Sopen07g010570, Sopen07g010620, Sopen07g010630, Sopen07g010690, Sopen07g010720, Sopen07g010750, Sopen07g010890, Sopen07g011110, Sopen07g011250, Sopen07g011270,
Sopen07g011510, Sopen07g011560, Sopen07g011690, Sopen07g011730, Sopen07g011860, Sopen07g011960, Sopen07g012170, Sopen07g012190, Sopen07g012960, Sopen07g013040, Sopen07g013120, Sopen07g013310, Sopen07g013620, Sopen07g014000, Sopen07g014760, Sopen07g015130, Sopen07g015230, Sopen07g015310, Sopen07g015410, Sopen07g015670, Sopen07g015770, Sopen07g016060, Sopen07g016110, Sopen07g016330, Sopen07g016350,
Sopen07g016450, Sopen07g016990, Sopen07g017080, Sopen07g017200, Sopen07g017440, Sopen07g017530, Sopen07g017690, Sopen07g017920, Sopen07g017990, Sopen07g018080, Sopen07g018250, Sopen07g018530, Sopen07g018620, Sopen07g018900, Sopen07g018930, Sopen07g019160, Sopen07g019360, Sopen07g019420, Sopen07g019600, Sopen07g019700, Sopen07g019840, Sopen07g019880, Sopen07g020290, Sopen07g020400, Sopen07g020410,
Sopen07g020460, Sopen07g020570, Sopen07g020680, Sopen07g020870, Sopen07g021220, Sopen07g021230, Sopen07g021250, Sopen07g021320, Sopen07g021400, Sopen07g021560, Sopen07g021610, Sopen07g021860, Sopen07g021980, Sopen07g022140, Sopen07g022270, Sopen07g022400, Sopen07g022520, Sopen07g022550, Sopen07g022800, Sopen07g023190, Sopen07g023310, Sopen07g023530, Sopen07g023610, Sopen07g023630, Sopen07g023670,
Sopen07g023700, Sopen07g023730, Sopen07g023980, Sopen07g024080, Sopen07g024100, Sopen07g024120, Sopen07g024170, Sopen07g024230, Sopen07g024440, Sopen07g024570, Sopen07g024700, Sopen07g024720, Sopen07g024850, Sopen07g024920, Sopen07g025000, Sopen07g025080, Sopen07g025090, Sopen07g025190, Sopen07g025330, Sopen07g025510, Sopen07g025530, Sopen07g025970, Sopen07g026160, Sopen07g026180, Sopen07g026220,
Sopen07g026370, Sopen07g026420, Sopen07g026440, Sopen07g026450, Sopen07g026460, Sopen07g026560, Sopen07g027100, Sopen07g027520, Sopen07g027530, Sopen07g027660, Sopen07g028110, Sopen07g028140, Sopen07g028180, Sopen07g028260, Sopen07g028670, Sopen07g028830, Sopen07g028940, Sopen07g028970, Sopen07g029030, Sopen07g029150, Sopen07g029200, Sopen07g029270, Sopen07g029680, Sopen07g029930, Sopen07g030160,
Sopen07g030310, Sopen07g030480, Sopen07g030880, Sopen07g030960, Sopen07g031070, Sopen07g031330, Sopen07g031580, Sopen07g031720, Sopen07g031860, Sopen07g032000, Sopen07g032020, Sopen07g032030, Sopen07g032280, Sopen07g032380, Sopen07g032430, Sopen07g032610, Sopen07g032690, Sopen07g032710, Sopen07g032720, Sopen07g032750, Sopen07g032770, Sopen07g032810, Sopen07g032820, Sopen07g032900, Sopen07g032980,
Sopen07g033040, Sopen07g033340, Sopen07g033430, Sopen07g033490, Sopen07g033600, Sopen07g033690, Sopen07g033800, Sopen07g033810, Sopen07g033880, Sopen07g034110, Sopen07g034390, Sopen07g034430, Sopen07g034730, Sopen07g034740, Sopen07g034820, Sopen08g001050, Sopen08g001100, Sopen08g001230, Sopen08g001280, Sopen08g001390, Sopen08g001460, Sopen08g001900, Sopen08g002110, Sopen08g002410, Sopen08g002540,
Sopen08g002620, Sopen08g002640, Sopen08g002760, Sopen08g003010, Sopen08g003040, Sopen08g003050, Sopen08g003120, Sopen08g003160, Sopen08g003380, Sopen08g003580, Sopen08g003700, Sopen08g003710, Sopen08g003810, Sopen08g004020, Sopen08g004430, Sopen08g004550, Sopen08g004560, Sopen08g004850, Sopen08g004990, Sopen08g005020, Sopen08g005110, Sopen08g005280, Sopen08g005380, Sopen08g005690, Sopen08g005740,
Sopen08g005920, Sopen08g005970, Sopen08g006190, Sopen08g006310, Sopen08g006520, Sopen08g006590, Sopen08g006800, Sopen08g006820, Sopen08g006960, Sopen08g007110, Sopen08g007450, Sopen08g007460, Sopen08g007510, Sopen08g007630, Sopen08g007640, Sopen08g007850, Sopen08g007960, Sopen08g008080, Sopen08g008190, Sopen08g008230, Sopen08g008480, Sopen08g008550, Sopen08g008680, Sopen08g008790, Sopen08g008800,
Sopen08g008810, Sopen08g008990, Sopen08g009050, Sopen08g009280, Sopen08g009320, Sopen08g009610, Sopen08g009670, Sopen08g009690, Sopen08g009700, Sopen08g009790, Sopen08g010010, Sopen08g010330, Sopen08g010430, Sopen08g010750, Sopen08g010820, Sopen08g010970, Sopen08g011030, Sopen08g011120, Sopen08g011180, Sopen08g011280, Sopen08g011290, Sopen08g011440, Sopen08g011480, Sopen08g011490, Sopen08g011500,
Sopen08g011600, Sopen08g012040, Sopen08g012090, Sopen08g012110, Sopen08g012200, Sopen08g012420, Sopen08g012720, Sopen08g012760, Sopen08g012920, Sopen08g012930, Sopen08g012980, Sopen08g013270, Sopen08g013320, Sopen08g013350, Sopen08g013490, Sopen08g013520, Sopen08g013550, Sopen08g013850, Sopen08g014000, Sopen08g014090, Sopen08g014100, Sopen08g014450, Sopen08g014540, Sopen08g015320, Sopen08g015370,
Sopen08g015790, Sopen08g016310, Sopen08g016560, Sopen08g016690, Sopen08g016700, Sopen08g016820, Sopen08g016860, Sopen08g017190, Sopen08g017230, Sopen08g017290, Sopen08g017540, Sopen08g017760, Sopen08g018060, Sopen08g018430, Sopen08g018460, Sopen08g018820, Sopen08g018850, Sopen08g018970, Sopen08g019050, Sopen08g019070, Sopen08g019320, Sopen08g019530, Sopen08g019550, Sopen08g019660, Sopen08g019880,
Sopen08g020070, Sopen08g020080, Sopen08g020270, Sopen08g020360, Sopen08g020440, Sopen08g020800, Sopen08g020990, Sopen08g021000, Sopen08g021060, Sopen08g021200, Sopen08g021350, Sopen08g021360, Sopen08g021370, Sopen08g021940, Sopen08g022110, Sopen08g022180, Sopen08g022480, Sopen08g022790, Sopen08g022840, Sopen08g022940, Sopen08g022980, Sopen08g023160, Sopen08g023570, Sopen08g023890, Sopen08g024080,
Sopen08g024270, Sopen08g024410, Sopen08g024430, Sopen08g024770, Sopen08g025060, Sopen08g025110, Sopen08g025240, Sopen08g025250, Sopen08g025280, Sopen08g025300, Sopen08g025390, Sopen08g025450, Sopen08g025500, Sopen08g025610, Sopen08g025940, Sopen08g026040, Sopen08g026180, Sopen08g026200, Sopen08g026270, Sopen08g026310, Sopen08g026460, Sopen08g026510, Sopen08g026890, Sopen08g027370, Sopen08g027450,
Sopen08g027580, Sopen08g027610, Sopen08g027700, Sopen08g028110, Sopen08g028270, Sopen08g028350, Sopen08g028640, Sopen08g028650, Sopen08g028690, Sopen08g028720, Sopen08g028780, Sopen08g029010, Sopen08g029150, Sopen08g029160, Sopen08g029200, Sopen08g029360, Sopen08g029470, Sopen08g029520, Sopen08g029570, Sopen08g029690, Sopen08g029790, Sopen08g029820, Sopen08g030040, Sopen08g030120, Sopen08g030380,
Sopen08g030470, Sopen08g030490, Sopen08g030560, Sopen08g030590, Sopen08g030610, Sopen08g030880, Sopen08g030890, Sopen08g031240, Sopen08g031250, Sopen08g031300, Sopen08g031310, Sopen08g031580, Sopen09g001160, Sopen09g001590, Sopen09g001600, Sopen09g001650, Sopen09g001760, Sopen09g001950, Sopen09g002100, Sopen09g002190, Sopen09g002280, Sopen09g002370, Sopen09g002850, Sopen09g003120, Sopen09g003150,
Sopen09g003170, Sopen09g003300, Sopen09g003380, Sopen09g003740, Sopen09g003800, Sopen09g003950, Sopen09g004180, Sopen09g004360, Sopen09g004440, Sopen09g004740, Sopen09g004910, Sopen09g004930, Sopen09g005130, Sopen09g005190, Sopen09g005360, Sopen09g005400, Sopen09g005430, Sopen09g005490, Sopen09g005550, Sopen09g006080, Sopen09g006570, Sopen09g006630, Sopen09g006910, Sopen09g007080, Sopen09g007100,
Sopen09g007540, Sopen09g007660, Sopen09g007870, Sopen09g008290, Sopen09g008410, Sopen09g008440, Sopen09g008590, Sopen09g008810, Sopen09g008820, Sopen09g008950, Sopen09g009050, Sopen09g009060, Sopen09g009080, Sopen09g009140, Sopen09g009280, Sopen09g009430, Sopen09g009950, Sopen09g009990, Sopen09g010030, Sopen09g010380, Sopen09g010460, Sopen09g010500, Sopen09g010620, Sopen09g010690, Sopen09g010850,
Sopen09g010860, Sopen09g010970, Sopen09g011410, Sopen09g011440, Sopen09g011920, Sopen09g011960, Sopen09g012040, Sopen09g012110, Sopen09g012180, Sopen09g012390, Sopen09g012510, Sopen09g012640, Sopen09g012660, Sopen09g012690, Sopen09g012770, Sopen09g012950, Sopen09g012980, Sopen09g013090, Sopen09g013120, Sopen09g013220, Sopen09g013260, Sopen09g013430, Sopen09g013500, Sopen09g013510, Sopen09g013620,
Sopen09g013640, Sopen09g013850, Sopen09g013880, Sopen09g014140, Sopen09g014230, Sopen09g014270, Sopen09g014780, Sopen09g014900, Sopen09g014940, Sopen09g014970, Sopen09g015040, Sopen09g015050, Sopen09g015260, Sopen09g015520, Sopen09g015580, Sopen09g015770, Sopen09g015870, Sopen09g016100, Sopen09g016510, Sopen09g016670, Sopen09g016820, Sopen09g016860, Sopen09g017030, Sopen09g017190, Sopen09g017250,
Sopen09g017270, Sopen09g017290, Sopen09g017300, Sopen09g017410, Sopen09g017610, Sopen09g017620, Sopen09g017980, Sopen09g018020, Sopen09g018060, Sopen09g018100, Sopen09g018200, Sopen09g018350, Sopen09g018380, Sopen09g018420, Sopen09g018740, Sopen09g019100, Sopen09g019160, Sopen09g019400, Sopen09g019540, Sopen09g019870, Sopen09g019960, Sopen09g020010, Sopen09g020150, Sopen09g020270, Sopen09g020370,
Sopen09g020590, Sopen09g020860, Sopen09g020880, Sopen09g021140, Sopen09g021150, Sopen09g021170, Sopen09g021260, Sopen09g021280, Sopen09g021370, Sopen09g021610, Sopen09g021700, Sopen09g021730, Sopen09g021760, Sopen09g021880, Sopen09g022050, Sopen09g022100, Sopen09g022180, Sopen09g022240, Sopen09g022310, Sopen09g022420, Sopen09g022540, Sopen09g022560, Sopen09g022620, Sopen09g022830, Sopen09g022950,
Sopen09g023070, Sopen09g023150, Sopen09g023520, Sopen09g023730, Sopen09g023780, Sopen09g023990, Sopen09g024110, Sopen09g024250, Sopen09g024330, Sopen09g024430, Sopen09g024480, Sopen09g024490, Sopen09g024650, Sopen09g024750, Sopen09g025200, Sopen09g025290, Sopen09g025560, Sopen09g025630, Sopen09g025670, Sopen09g025930, Sopen09g025970, Sopen09g026120, Sopen09g026180, Sopen09g026230, Sopen09g026250,
Sopen09g026690, Sopen09g026850, Sopen09g026860, Sopen09g026970, Sopen09g027020, Sopen09g027030, Sopen09g027410, Sopen09g027580, Sopen09g027890, Sopen09g027940, Sopen09g028010, Sopen09g028020, Sopen09g028100, Sopen09g028160, Sopen09g028170, Sopen09g028380, Sopen09g028730, Sopen09g028780, Sopen09g028920, Sopen09g029560, Sopen09g029750, Sopen09g030020, Sopen09g030110, Sopen09g030280, Sopen09g030300,
Sopen09g030410, Sopen09g030440, Sopen09g030470, Sopen09g030950, Sopen09g031030, Sopen09g031370, Sopen09g031770, Sopen09g031960, Sopen09g031970, Sopen09g031980, Sopen09g032020, Sopen09g032030, Sopen09g032070, Sopen09g032190, Sopen09g032220, Sopen09g032240, Sopen09g032290, Sopen09g032360, Sopen09g032490, Sopen09g032550, Sopen09g032630, Sopen09g032810, Sopen09g032850, Sopen09g032890, Sopen09g032990,
Sopen09g033290, Sopen09g033400, Sopen09g033590, Sopen09g033700, Sopen09g033890, Sopen09g033900, Sopen09g033920, Sopen09g034010, Sopen09g034140, Sopen09g034190, Sopen09g034220, Sopen09g034340, Sopen09g034350, Sopen09g034410, Sopen09g034560, Sopen09g034640, Sopen09g034820, Sopen09g034920, Sopen09g034940, Sopen09g034970, Sopen09g035170, Sopen09g035260, Sopen09g035280, Sopen09g035830, Sopen09g035900,
Sopen09g036000, Sopen09g036120, Sopen09g036180, Sopen09g036220, Sopen09g036260, Sopen09g036270, Sopen09g036280, Sopen09g036430, Sopen10g001140, Sopen10g001360, Sopen10g001470, Sopen10g001480, Sopen10g001520, Sopen10g001660, Sopen10g001720, Sopen10g001870, Sopen10g001890, Sopen10g002090, Sopen10g002120, Sopen10g002190, Sopen10g002200, Sopen10g002240, Sopen10g002270, Sopen10g002330, Sopen10g002390,
Sopen10g002400, Sopen10g002440, Sopen10g002770, Sopen10g002870, Sopen10g003220, Sopen10g003400, Sopen10g003430, Sopen10g003950, Sopen10g003970, Sopen10g004430, Sopen10g004510, Sopen10g004640, Sopen10g004720, Sopen10g004770, Sopen10g004910, Sopen10g005180, Sopen10g005260, Sopen10g005310, Sopen10g005520, Sopen10g005680, Sopen10g005690, Sopen10g005720, Sopen10g005980, Sopen10g006130, Sopen10g006150,
Sopen10g006210, Sopen10g006300, Sopen10g006310, Sopen10g006440, Sopen10g006700, Sopen10g006880, Sopen10g006950, Sopen10g007370, Sopen10g007430, Sopen10g007570, Sopen10g007610, Sopen10g007730, Sopen10g007980, Sopen10g008000, Sopen10g008100, Sopen10g008270, Sopen10g008650, Sopen10g009160, Sopen10g009340, Sopen10g009370, Sopen10g009380, Sopen10g010230, Sopen10g010320, Sopen10g010400, Sopen10g010430,
Sopen10g010580, Sopen10g010660, Sopen10g010870, Sopen10g010880, Sopen10g011020, Sopen10g011150, Sopen10g011340, Sopen10g011350, Sopen10g011370, Sopen10g011530, Sopen10g011610, Sopen10g011700, Sopen10g011730, Sopen10g012010, Sopen10g012040, Sopen10g012280, Sopen10g012290, Sopen10g012460, Sopen10g012500, Sopen10g012660, Sopen10g012960, Sopen10g013110, Sopen10g013180, Sopen10g013250, Sopen10g013340,
Sopen10g013350, Sopen10g014080, Sopen10g014210, Sopen10g014250, Sopen10g014270, Sopen10g014420, Sopen10g014680, Sopen10g014740, Sopen10g014790, Sopen10g015090, Sopen10g015230, Sopen10g015340, Sopen10g015460, Sopen10g015510, Sopen10g015520, Sopen10g015540, Sopen10g015900, Sopen10g015940, Sopen10g016060, Sopen10g016420, Sopen10g016440, Sopen10g016740, Sopen10g016800, Sopen10g016930, Sopen10g017080,
Sopen10g017260, Sopen10g017370, Sopen10g017420, Sopen10g017570, Sopen10g017670, Sopen10g017830, Sopen10g017900, Sopen10g017990, Sopen10g018010, Sopen10g018160, Sopen10g018200, Sopen10g018500, Sopen10g018600, Sopen10g018680, Sopen10g018880, Sopen10g019110, Sopen10g019190, Sopen10g019400, Sopen10g019470, Sopen10g019770, Sopen10g019820, Sopen10g019970, Sopen10g020060, Sopen10g020090, Sopen10g020160,
Sopen10g020170, Sopen10g020180, Sopen10g020420, Sopen10g020500, Sopen10g020580, Sopen10g020620, Sopen10g020960, Sopen10g021240, Sopen10g021380, Sopen10g021410, Sopen10g021420, Sopen10g021710, Sopen10g021910, Sopen10g022100, Sopen10g022310, Sopen10g022350, Sopen10g022420, Sopen10g022460, Sopen10g022730, Sopen10g023200, Sopen10g023250, Sopen10g023350, Sopen10g023550, Sopen10g023590, Sopen10g023630,
Sopen10g023780, Sopen10g023840, Sopen10g024210, Sopen10g024340, Sopen10g024390, Sopen10g024570, Sopen10g024610, Sopen10g024730, Sopen10g025140, Sopen10g025260, Sopen10g025310, Sopen10g025340, Sopen10g025350, Sopen10g025380, Sopen10g025450, Sopen10g025540, Sopen10g025680, Sopen10g025720, Sopen10g025830, Sopen10g026000, Sopen10g026170, Sopen10g026270, Sopen10g026300, Sopen10g026330, Sopen10g026440,
Sopen10g026530, Sopen10g026630, Sopen10g026640, Sopen10g026690, Sopen10g026850, Sopen10g026990, Sopen10g027300, Sopen10g027420, Sopen10g027480, Sopen10g027490, Sopen10g027520, Sopen10g027730, Sopen10g027770, Sopen10g027800, Sopen10g027840, Sopen10g028330, Sopen10g028480, Sopen10g028490, Sopen10g028910, Sopen10g029130, Sopen10g029270, Sopen10g029520, Sopen10g029580, Sopen10g029620, Sopen10g029840,
Sopen10g029960, Sopen10g029970, Sopen10g030000, Sopen10g030140, Sopen10g030150, Sopen10g030240, Sopen10g030590, Sopen10g030630, Sopen10g030680, Sopen10g030840, Sopen10g030980, Sopen10g031190, Sopen10g031280, Sopen10g031490, Sopen10g031680, Sopen10g031750, Sopen10g031760, Sopen10g032280, Sopen10g032290, Sopen10g032390, Sopen10g032410, Sopen10g032640, Sopen10g032660, Sopen10g032710, Sopen10g032740,
Sopen10g032760, Sopen10g033070, Sopen10g033110, Sopen10g033120, Sopen10g033140, Sopen10g033220, Sopen10g033420, Sopen10g033660, Sopen10g033800, Sopen10g033940, Sopen10g033980, Sopen10g034020, Sopen10g034080, Sopen10g034470, Sopen10g034480, Sopen10g034860, Sopen10g034920, Sopen10g035010, Sopen10g035190, Sopen10g035210, Sopen10g035350, Sopen10g035380, Sopen10g036160, Sopen11g001040, Sopen11g001050,
Sopen11g001100, Sopen11g001110, Sopen11g001300, Sopen11g001560, Sopen11g001860, Sopen11g001910, Sopen11g002020, Sopen11g002170, Sopen11g002290, Sopen11g002430, Sopen11g002560, Sopen11g002610, Sopen11g002620, Sopen11g002810, Sopen11g003260, Sopen11g003440, Sopen11g003450, Sopen11g003480, Sopen11g003490, Sopen11g003540, Sopen11g003870, Sopen11g003890, Sopen11g003950, Sopen11g004270, Sopen11g004450,
Sopen11g004560, Sopen11g004610, Sopen11g004620, Sopen11g004730, Sopen11g004850, Sopen11g004870, Sopen11g004920, Sopen11g004970, Sopen11g005090, Sopen11g005120, Sopen11g005140, Sopen11g005340, Sopen11g005370, Sopen11g005520, Sopen11g005580, Sopen11g005600, Sopen11g005610, Sopen11g005770, Sopen11g006210, Sopen11g006270, Sopen11g006290, Sopen11g006410, Sopen11g006620, Sopen11g006840, Sopen11g006890,
Sopen11g006990, Sopen11g007170, Sopen11g007300, Sopen11g007430, Sopen11g007460, Sopen11g007480, Sopen11g007550, Sopen11g007640, Sopen11g008010, Sopen11g008050, Sopen11g008120, Sopen11g008140, Sopen11g008480, Sopen11g008490, Sopen11g008620, Sopen11g008690, Sopen11g008800, Sopen11g008910, Sopen11g009020, Sopen11g009100, Sopen11g009190, Sopen11g009450, Sopen11g009460, Sopen11g009600, Sopen11g009670,
Sopen11g009800, Sopen11g010160, Sopen11g010200, Sopen11g010210, Sopen11g010320, Sopen11g010340, Sopen11g010580, Sopen11g010670, Sopen11g010750, Sopen11g010840, Sopen11g010910, Sopen11g010940, Sopen11g011260, Sopen11g011390, Sopen11g011470, Sopen11g011520, Sopen11g011670, Sopen11g012090, Sopen11g012140, Sopen11g012410, Sopen11g012430, Sopen11g012600, Sopen11g012800, Sopen11g013110, Sopen11g013140,
Sopen11g013330, Sopen11g013460, Sopen11g013580, Sopen11g013770, Sopen11g013810, Sopen11g013820, Sopen11g013990, Sopen11g014160, Sopen11g014170, Sopen11g014180, Sopen11g014220, Sopen11g014230, Sopen11g014330, Sopen11g014430, Sopen11g014730, Sopen11g014960, Sopen11g015020, Sopen11g015050, Sopen11g015270, Sopen11g015280, Sopen11g015390, Sopen11g015470, Sopen11g015720, Sopen11g015760, Sopen11g015770,
Sopen11g015910, Sopen11g016020, Sopen11g016150, Sopen11g016430, Sopen11g016710, Sopen11g016750, Sopen11g016760, Sopen11g016770, Sopen11g016800, Sopen11g016930, Sopen11g016950, Sopen11g017090, Sopen11g017150, Sopen11g017230, Sopen11g017400, Sopen11g017670, Sopen11g017970, Sopen11g018050, Sopen11g018260, Sopen11g018460, Sopen11g018480, Sopen11g018660, Sopen11g018680, Sopen11g018770, Sopen11g018990,
Sopen11g019070, Sopen11g019340, Sopen11g019390, Sopen11g019650, Sopen11g019660, Sopen11g020080, Sopen11g020190, Sopen11g020200, Sopen11g020220, Sopen11g020240, Sopen11g020310, Sopen11g020340, Sopen11g020440, Sopen11g020540, Sopen11g020740, Sopen11g020920, Sopen11g021030, Sopen11g021190, Sopen11g021200, Sopen11g021250, Sopen11g021690, Sopen11g021780, Sopen11g021880, Sopen11g021970, Sopen11g022000,
Sopen11g022130, Sopen11g022320, Sopen11g022350, Sopen11g022450, Sopen11g022500, Sopen11g022620, Sopen11g022660, Sopen11g022670, Sopen11g022700, Sopen11g022990, Sopen11g023010, Sopen11g023130, Sopen11g023340, Sopen11g023410, Sopen11g023630, Sopen11g023710, Sopen11g023780, Sopen11g023980, Sopen11g024080, Sopen11g024130, Sopen11g024160, Sopen11g024170, Sopen11g024280, Sopen11g024440, Sopen11g024560,
Sopen11g024640, Sopen11g024780, Sopen11g024920, Sopen11g024930, Sopen11g025280, Sopen11g025310, Sopen11g025430, Sopen11g025560, Sopen11g025590, Sopen11g025690, Sopen11g025740, Sopen11g025760, Sopen11g025800, Sopen11g025850, Sopen11g026040, Sopen11g026190, Sopen11g026210, Sopen11g026230, Sopen11g026310, Sopen11g026450, Sopen11g026560, Sopen11g026600, Sopen11g026760, Sopen11g027230, Sopen11g027240,
Sopen11g027270, Sopen11g027390, Sopen11g027420, Sopen11g027550, Sopen11g027560, Sopen11g027580, Sopen11g027690, Sopen11g027710, Sopen11g027740, Sopen11g027790, Sopen11g027850, Sopen11g027950, Sopen11g027980, Sopen11g028060, Sopen11g028160, Sopen11g028280, Sopen11g028620, Sopen11g028810, Sopen11g028850, Sopen11g028860, Sopen11g028880, Sopen11g028920, Sopen11g028930, Sopen11g028950, Sopen11g029000,
Sopen11g029180, Sopen11g029480, Sopen11g029500, Sopen11g029580, Sopen11g029590, Sopen11g029610, Sopen11g029680, Sopen11g029760, Sopen11g029970, Sopen11g029990, Sopen11g030000, Sopen11g030040, Sopen11g030080, Sopen11g030550, Sopen11g030900, Sopen12g001200, Sopen12g001240, Sopen12g001320, Sopen12g001440, Sopen12g001510, Sopen12g001740, Sopen12g001760, Sopen12g002070, Sopen12g002250, Sopen12g002460,
Sopen12g002470, Sopen12g002540, Sopen12g002580, Sopen12g002610, Sopen12g002830, Sopen12g002900, Sopen12g002950, Sopen12g003160, Sopen12g003240, Sopen12g003540, Sopen12g003710, Sopen12g003820, Sopen12g003930, Sopen12g003960, Sopen12g004000, Sopen12g004010, Sopen12g004140, Sopen12g004170, Sopen12g004180, Sopen12g004190, Sopen12g004250, Sopen12g004370, Sopen12g004380, Sopen12g004600, Sopen12g004880,
Sopen12g005060, Sopen12g005070, Sopen12g005210, Sopen12g005220, Sopen12g005270, Sopen12g005520, Sopen12g005530, Sopen12g005600, Sopen12g005640, Sopen12g005690, Sopen12g005770, Sopen12g005830, Sopen12g005860, Sopen12g005930, Sopen12g006350, Sopen12g006370, Sopen12g007130, Sopen12g007500, Sopen12g007620, Sopen12g008100, Sopen12g008130, Sopen12g008250, Sopen12g008510, Sopen12g008610, Sopen12g008720,
Sopen12g008810, Sopen12g009040, Sopen12g009140, Sopen12g009280, Sopen12g009440, Sopen12g009490, Sopen12g009510, Sopen12g009640, Sopen12g009680, Sopen12g009800, Sopen12g009810, Sopen12g009840, Sopen12g010030, Sopen12g010060, Sopen12g010070, Sopen12g010100, Sopen12g010300, Sopen12g010310, Sopen12g010460, Sopen12g010700, Sopen12g010820, Sopen12g011170, Sopen12g011250, Sopen12g011260, Sopen12g011360,
Sopen12g011370, Sopen12g011390, Sopen12g011530, Sopen12g011710, Sopen12g011730, Sopen12g011780, Sopen12g011800, Sopen12g011850, Sopen12g012150, Sopen12g012160, Sopen12g012250, Sopen12g012330, Sopen12g012500, Sopen12g012580, Sopen12g012610, Sopen12g012730, Sopen12g012740, Sopen12g012940, Sopen12g013210, Sopen12g013330, Sopen12g013460, Sopen12g013540, Sopen12g013620, Sopen12g013770, Sopen12g013870,
Sopen12g013880, Sopen12g013940, Sopen12g013980, Sopen12g014180, Sopen12g014220, Sopen12g014370, Sopen12g014420, Sopen12g014500, Sopen12g014530, Sopen12g014850, Sopen12g014860, Sopen12g015160, Sopen12g015290, Sopen12g015400, Sopen12g015460, Sopen12g015510, Sopen12g015570, Sopen12g015760, Sopen12g015870, Sopen12g015910, Sopen12g016360, Sopen12g016440, Sopen12g016740, Sopen12g017200, Sopen12g017210,
Sopen12g017300, Sopen12g017600, Sopen12g017720, Sopen12g017770, Sopen12g017840, Sopen12g018100, Sopen12g018130, Sopen12g018160, Sopen12g018220, Sopen12g018760, Sopen12g018840, Sopen12g018940, Sopen12g019180, Sopen12g019340, Sopen12g019370, Sopen12g019420, Sopen12g019510, Sopen12g019530, Sopen12g019620, Sopen12g019700, Sopen12g019790, Sopen12g019950, Sopen12g019960, Sopen12g019970, Sopen12g020320,
Sopen12g020690, Sopen12g020720, Sopen12g020730, Sopen12g020840, Sopen12g020880, Sopen12g020950, Sopen12g021050, Sopen12g021180, Sopen12g021360, Sopen12g021430, Sopen12g021500, Sopen12g021600, Sopen12g021710, Sopen12g021820, Sopen12g022210, Sopen12g022260, Sopen12g022350, Sopen12g022560, Sopen12g022570, Sopen12g023360, Sopen12g023440, Sopen12g023520, Sopen12g023530, Sopen12g023660, Sopen12g023830,
Sopen12g023950, Sopen12g024010, Sopen12g024100, Sopen12g024270, Sopen12g024340, Sopen12g024480, Sopen12g024510, Sopen12g024520, Sopen12g024540, Sopen12g024600, Sopen12g024670, Sopen12g024810, Sopen12g025010, Sopen12g025130, Sopen12g025300, Sopen12g025450, Sopen12g025550, Sopen12g025610, Sopen12g025780, Sopen12g025820, Sopen12g025890, Sopen12g026230, Sopen12g026240, Sopen12g026380, Sopen12g026390,
Sopen12g026530, Sopen12g026540, Sopen12g026560, Sopen12g026980, Sopen12g027120, Sopen12g027160, Sopen12g027220, Sopen12g027590, Sopen12g027660, Sopen12g027890, Sopen12g028010, Sopen12g028100, Sopen12g028130, Sopen12g028360, Sopen12g028440, Sopen12g028790, Sopen12g028850, Sopen12g029450, Sopen12g029600, Sopen12g029610, Sopen12g029640, Sopen12g029790, Sopen12g029960, Sopen12g030410, Sopen12g030770,
Sopen12g030860, Sopen12g031350, Sopen12g031380, Sopen12g031700, Sopen12g031790, Sopen12g031810, Sopen12g031820, Sopen12g031850, Sopen12g031870, Sopen12g032000, Sopen12g032020, Sopen12g032070, Sopen12g032530, Sopen12g032820, Sopen12g033150, Sopen12g033220, Sopen12g033260, Sopen12g033320, Sopen12g033390, Sopen12g033470, Sopen12g033620, Sopen12g033690, Sopen12g033800, Sopen12g033990, Sopen12g034030,
Sopen12g034140, Sopen12g034150, Sopen12g034170, Sopen12g034350, Sopen12g034510, Sopen12g034590, Sopen12g034910, Sopen12g034960

Regulon: Sopen06g017870 targets
